Organism: Panicum hallii
Source: MapMan bin assignment (PLAZA 5.0)

Transporter (1):
Pahal.1G017400

MapMan bin: Phytohormone action > salicylic acid > transport
Identifier: 11.8.4
Parent bin: Phytohormone action > salicylic acid
Child terms with annotated genes: Phytohormone action > salicylic acid > transport > salicylic acid transporter (EDS5) (1)
